(S)-3-hydroxy-3-methylglutaryl-CoA degradation in Legionella septentrionalis

Class: Metabolic intermediate metabolism. Proteins placed by automatic annotation (unreviewed entries).

Sub-pathway: acetoacetate from (S)-3-hydroxy-3-methylglutaryl-CoA
Step 1 of 1: hydroxymethylglutaryl-CoA lyase (EC 4.1.3.4). Genes: EKM59_03825 (A0A3S0V5V0)
  (3S)-3-hydroxy-3-methylglutaryl-CoA = acetoacetate + acetyl-CoA [RHEA:24404]
